L-phenylalanine biosynthesis in Paenibacillus pasadenensis

Class: Amino-acid biosynthesis. Proteins placed by automatic annotation (unreviewed entries).

Sub-pathway: phenylpyruvate from prephenate
Step 1 of 1: prephenate dehydratase (EC 4.2.1.51). Genes: B8V81_1141 (A0A2N5N982)
  prephenate + H(+) = 3-phenylpyruvate + CO2 + H2O [RHEA:21648]
